MapMan bin: Protein homeostasis > ubiquitin-proteasome system > 26S proteasome > 19S regulatory particle > ATPase components > regulatory component RPT4
Species: Oryza sativa ssp. japonica
Database: MapMan bin assignment (PLAZA 5.0)
Identifier: 19.2.5.2.1.4
Parent bin: Protein homeostasis > ubiquitin-proteasome system > 26S proteasome > 19S regulatory particle > ATPase components

Genes assigned to this bin (2):
- LOC4328642 (26S proteasome regulatory subunit S10B homolog B)
- LOC4341487 (26S proteasome regulatory subunit S10B homolog B)
